1-deoxy-D-xylulose 5-phosphate biosynthesis in Geodermatophilus telluris

Class: Metabolic intermediate biosynthesis. Proteins placed by automatic annotation (unreviewed entries).

Sub-pathway: 1-deoxy-D-xylulose 5-phosphate from D-glyceraldehyde 3-phosphate and pyruvate
Step 1 of 1: 1-deoxy-D-xylulose-5-phosphate synthase (EC 2.2.1.7). Genes: dxs (SAMN05660690_2318, A0A1G6P0R6)
  D-glyceraldehyde 3-phosphate + pyruvate + H(+) = 1-deoxy-D-xylulose 5-phosphate + CO2 [RHEA:12605]
